Organism: Clostridium thermobutyricum. Proteins placed by automatic annotation (unreviewed entries).

Sub-pathway: 2-amino-4-hydroxy-6-hydroxymethyl-7,8-dihydropteridine diphosphate from 7,8-dihydroneopterin triphosphate
Step 4 of 4: 2-amino-4-hydroxy-6-hydroxymethyldihydropteridine diphosphokinase (EC 2.7.6.3); dihydroneopterin aldolase (EC 4.1.2.25). Genes: HMPREF1092_00554 (N9XUI0)
  6-hydroxymethyl-7,8-dihydropterin + ATP = (7,8-dihydropterin-6-yl)methyl diphosphate + AMP + H(+) [RHEA:11412]
  7,8-dihydroneopterin = 6-hydroxymethyl-7,8-dihydropterin + glycolaldehyde [RHEA:10540]

Sub-pathway: 7,8-dihydrofolate from 2-amino-4-hydroxy-6-hydroxymethyl-7,8-dihydropteridine diphosphate and 4-aminobenzoate
Step 1 of 2: dihydropteroate synthase (EC 2.5.1.15). Genes: HMPREF1092_00553 (N9Y6E0)
  (7,8-dihydropterin-6-yl)methyl diphosphate + 4-aminobenzoate = 7,8-dihydropteroate + diphosphate [RHEA:19949]

Sub-pathway: 5,6,7,8-tetrahydrofolate from 7,8-dihydrofolate
Step 1 of 1: dihydrofolate reductase (EC 1.5.1.3). Genes: HMPREF1092_00038 (N9Y893)
  (6S)-5,6,7,8-tetrahydrofolate + NADP(+) = 7,8-dihydrofolate + NADPH + H(+) [RHEA:15009]

Pathway: tetrahydrofolate biosynthesis (cofactor biosynthesis) in Clostridium thermobutyricum.
